Organism: Rhodoferax saidenbachensis. Proteins placed by automatic annotation (unreviewed entries).

Member: ethanolamine ammonia-lyase (EC 4.3.1.7). Genes: eutC (RS694_17345, A0A1P8KDK1), eutB (RS694_17350, A0A1P8KDW1)
  ethanolamine = acetaldehyde + NH4(+) [RHEA:15313]

Pathway: ethanolamine degradation (amine and polyamine degradation) in Rhodoferax saidenbachensis.
